Carbohydrate-active enzymes of one genome, by CAZy family (locus or protein name [GenBank protein]).
Glycoside Hydrolases (GH) in 74 proteins; GlycosylTransferases (GT) in 81 proteins; Polysaccharide Lyases (PL) in 1 proteins; Carbohydrate Esterases (CE) in 4 proteins; Carbohydrate-Binding Modules (CBM) in 12 proteins

GH1 (2): ACFEMC_06660 [XHN57345.1]; ACFEMC_17135 [XHN54948.1]
GH2 (3): ACFEMC_00010 [XHN56103.1]; ACFEMC_15095 [XHN54568.1]; ACFEMC_06270 [XHN57270.1]
GH3 (2): ACFEMC_06465 [XHN57306.1]; ACFEMC_06665 [XHN57346.1]
GH4 (3): ACFEMC_15485 (MelA) [XHN54644.1]; ACFEMC_23285 [XHN56101.1]; ACFEMC_06300 (MelA) [XHN57276.1]
GH6 (1): ACFEMC_22730 [XHN56001.1]
GH12+CBM2 (1): ACFEMC_18405 [XHN55181.1]
GH13 (7): ACFEMC_08660 (TreY) [XHN57705.1]; ACFEMC_10810 [XHN58104.1]; ACFEMC_13195 [XHN58402.1]; ACFEMC_07315 [XHN57460.1]; ACFEMC_13200 (TreS) [XHN54220.1]; ACFEMC_15885 (TreS) [XHN58431.1]; ACFEMC_21950 [XHN55851.1]
GH15 (5): ACFEMC_20025 [XHN55483.1]; ACFEMC_00560 [XHN56211.1]; ACFEMC_20610 [XHN55593.1]; ACFEMC_21565 [XHN55778.1]; ACFEMC_04700 [XHN56979.1]
GH16 (4): ACFEMC_14505 [XHN54457.1]; ACFEMC_08075 [XHN57605.1]; ACFEMC_21560 [XHN55777.1]; ACFEMC_08015 [XHN57593.1]
GH20 (2): ACFEMC_15820 [XHN54707.1]; ACFEMC_15810 [XHN54705.1]
GH23 (1): ACFEMC_11020 [XHN58144.1]
GH27 (1): ACFEMC_06305 [XHN57277.1]
GH29 (5): ACFEMC_17540 [XHN55025.1]; ACFEMC_05370 [XHN57103.1]; ACFEMC_00505 (fragment) [XHN56200.1]; ACFEMC_15790 [XHN54701.1]; ACFEMC_05380 [XHN57105.1]
GH32 (1): ACFEMC_06580 [XHN57329.1]
GH33 (1): ACFEMC_20235 [XHN55520.1]
GH35 (1): ACFEMC_04515 [XHN56947.1]
GH36 (1): ACFEMC_06250 [XHN57266.1]
GH38 (1): ACFEMC_00005 [XHN56102.1]
GH39 (1): ACFEMC_00080 [XHN56117.1]
GH43 (2): ACFEMC_20135 [XHN55502.1]; ACFEMC_04520 [XHN56948.1]
GH51 (3): ACFEMC_17475 [XHN55013.1]; ACFEMC_15115 [XHN54572.1]; ACFEMC_14615 [XHN54475.1]
GH65 (2): ACFEMC_12215 [XHN54032.1]; ACFEMC_08955 [XHN57760.1]
GH77 (1): ACFEMC_05965 (MalQ) [XHN57213.1]
GH78 (1): ACFEMC_12650 [XHN54116.1]
GH95 (1): ACFEMC_04315 [XHN56908.1]
GH114 (1): ACFEMC_15170 [XHN54583.1]
GH125 (1): ACFEMC_15870 [XHN54717.1]
GH127 (1): ACFEMC_01910 [XHN56458.1]
GH140 (1): ACFEMC_19130 [XHN55314.1]
GH154 (1): ACFEMC_14720 [XHN54496.1]
GH176 (1): ACFEMC_23235 [XHN56094.1]
GH184 (1): ACFEMC_14050 [XHN54376.1]
GHnc (7): ACFEMC_18630 [XHN55225.1]; ACFEMC_09750 [XHN57908.1]; ACFEMC_14575 [XHN54467.1]; ACFEMC_16895 [XHN54903.1]; ACFEMC_08020 [XHN57594.1]; ACFEMC_23130 [XHN58492.1]; ACFEMC_16925 [XHN54909.1]
GHnc+CBM50 (1): ACFEMC_01785 [XHN56438.1]
GT2 (31): ACFEMC_08045 [XHN57599.1]; ACFEMC_01450 [XHN56374.1]; ACFEMC_04905 [XHN57016.1]; ACFEMC_15285 [XHN54604.1]; ACFEMC_15230 [XHN54595.1]; ACFEMC_18590 [XHN55217.1]; ACFEMC_16730 [XHN54871.1]; ACFEMC_08050 [XHN57600.1]; ACFEMC_14515 [XHN54459.1]; ACFEMC_16570 [XHN54842.1]; ACFEMC_07980 [XHN57586.1]; ACFEMC_15290 [XHN54605.1]; ACFEMC_08925 [XHN57754.1]; ACFEMC_15325 [XHN54612.1]; ACFEMC_19895 [XHN55459.1]; ACFEMC_16780 [XHN54881.1]; ACFEMC_07405 [XHN57478.1]; ACFEMC_19775 [XHN55437.1]; ACFEMC_20915 [XHN55652.1]; ACFEMC_04885 [XHN57012.1]; ACFEMC_16415 [XHN54813.1]; ACFEMC_06390 [XHN57294.1]; ACFEMC_04890 [XHN57013.1]; ACFEMC_08055 [XHN57601.1]; ACFEMC_08060 [XHN57602.1]; ACFEMC_04940 [XHN57023.1]; ACFEMC_18595 [XHN55218.1]; ACFEMC_04870 [XHN57009.1]; ACFEMC_07940 [XHN57579.1]; ACFEMC_06115 [XHN57240.1]; ACFEMC_07720 [XHN57536.1]
GT2+GT2 (1): ACFEMC_16745 [XHN54874.1]
GT4 (29): ACFEMC_14975 [XHN54544.1]; ACFEMC_15865 (fragment) [XHN54716.1]; ACFEMC_04950 [XHN57025.1]; ACFEMC_18675 [XHN55234.1]; ACFEMC_08740 [XHN57717.1]; ACFEMC_22360 [XHN55930.1]; ACFEMC_16755 [XHN54876.1]; ACFEMC_07625 [XHN57519.1]; ACFEMC_08005 [XHN57591.1]; ACFEMC_15245 [XHN54597.1]; ACFEMC_08315 [XHN57644.1]; ACFEMC_04120 [XHN56876.1]; ACFEMC_18585 [XHN55216.1]; ACFEMC_03675 [XHN56791.1]; ACFEMC_16565 [XHN54841.1]; ACFEMC_22325 [XHN55924.1]; ACFEMC_09650 (GlgA) [XHN57889.1]; ACFEMC_16875 [XHN54899.1]; ACFEMC_19600 [XHN55403.1]; ACFEMC_07935 [XHN57578.1]; ACFEMC_01465 [XHN56377.1]; ACFEMC_04880 [XHN57011.1]; ACFEMC_04110 (MshA) [XHN58301.1]; ACFEMC_15240 [XHN54596.1]; ACFEMC_08680 [XHN57709.1]; ACFEMC_11360 [XHN58208.1]; ACFEMC_07920 [XHN57575.1]; ACFEMC_22330 [XHN55925.1]; ACFEMC_22315 [XHN55922.1]
GT9 (1): ACFEMC_15255 [XHN54599.1]
GT14 (2): ACFEMC_08040 [XHN57598.1]; ACFEMC_04615 [XHN56965.1]
GT20 (1): ACFEMC_04360 [XHN56917.1]
GT26 (1): ACFEMC_04875 [XHN57010.1]
GT28 (1): ACFEMC_07845 (MurG) [XHN57560.1]
GT35 (1): ACFEMC_13190 (GlgP) [XHN54219.1]
GT39 (1): ACFEMC_04960 [XHN57027.1]
GT51 (2): ACFEMC_00265 [XHN56154.1]; ACFEMC_19285 [XHN55343.1]
GT81 (1): ACFEMC_20930 [XHN55655.1]
GT83 (1): ACFEMC_07960 [XHN57583.1]
GT87 (2): ACFEMC_16695 [XHN54866.1]; ACFEMC_20460 [XHN55563.1]
GT94 (1): ACFEMC_07965 [XHN57584.1]
GT119 (2): ACFEMC_07840 (FtsW) [XHN57559.1]; ACFEMC_21690 [XHN55802.1]
GT121+GT4 (1): ACFEMC_16865 [XHN54897.1]
GTnc (1): ACFEMC_01470 [XHN56378.1]
PL33 (1): ACFEMC_03580 [XHN56773.1]
CE7 (1): ACFEMC_06620 [XHN57337.1]
CE9 (1): ACFEMC_03160 (NagA) [XHN56694.1]
CE14 (2): ACFEMC_14270 (McA) [XHN54415.1]; ACFEMC_14085 (MshB) [XHN54383.1]
CBM42 (1): ACFEMC_10195 [XHN57986.1]
CBM48+GH13 (5): ACFEMC_08665 (GlgX) [XHN57706.1]; ACFEMC_08655 (TreZ) [XHN57704.1]; ACFEMC_16380 (GlgX) [XHN54806.1]; ACFEMC_13180 (GlgX) [XHN54217.1]; ACFEMC_13210 (GlgB) [XHN54222.1]
CBM50 (2): ACFEMC_08410 [XHN57662.1]; ACFEMC_16230 [XHN54778.1]
CBM50+CBM50+CBM50 (1): ACFEMC_07685 [XHN57531.1]
CBM57+GH26 (1): ACFEMC_18600 [XHN55219.1]

The entry described above is Kineococcus sp. DHX-1.